DTTP biosynthesis in Caballeronia insecticola

Class: Pyrimidine metabolism. Proteins placed by automatic annotation (unreviewed entries).

Member: thymidylate synthase (EC 2.1.1.45). Genes: thyA (BRPE64_ACDS20250, R4WHX0)
  dUMP + (6R)-5,10-methylene-5,6,7,8-tetrahydrofolate = 7,8-dihydrofolate + dTMP [RHEA:12104]
